RNA biosynthesis > RNA polymerase III-dependent transcription > TFIIIc transcription factor complex > component TFC7/Tau55
Durio zibethinus, MapMan bin assignment (PLAZA 5.0)

Identifier: 15.4.4.5
Parent bin: RNA biosynthesis > RNA polymerase III-dependent transcription > TFIIIc transcription factor complex

Genes assigned to this bin (1):
- Duzib170G0676
